5-phospho-alpha-D-ribose 1-diphosphate biosynthesis in Alishewanella aestuarii B11

Class: Metabolic intermediate biosynthesis. Proteins placed by automatic annotation (unreviewed entries).

Sub-pathway: 5-phospho-alpha-D-ribose 1-diphosphate from D-ribose 5-phosphate (route I)
Step 1 of 1: ribose-phosphate diphosphokinase (EC 2.7.6.1). Genes: prs (AEST_08880, J1Q534)
  D-ribose 5-phosphate + ATP = 5-phospho-alpha-D-ribose 1-diphosphate + AMP + H(+) [RHEA:15609]

Not placed at a step:
Member: phosphopentomutase (EC 5.4.2.7). Genes: deoB (AEST_08990, J2IHK8)
  alpha-D-ribose 1-phosphate = D-ribose 5-phosphate [RHEA:18793]
  2-deoxy-alpha-D-ribose 1-phosphate = 2-deoxy-D-ribose 5-phosphate [RHEA:27658]
